Purine metabolism - Pseudarthrobacter chlorophenolicus
KEGG pathway ach00230
Organism: Pseudarthrobacter chlorophenolicus (Prokaryotes > Bacteria > Actinomycetota > Pseudarthrobacter)
Genes are placed on KEGG's reference pathway by orthology. The organism may not use every step.
Class: Metabolism > Nucleotide metabolism

De novo purine biosynthesis, PRPP + glutamine => IMP (module M00048, complete in this genome):
1) 5-Phospho-alpha-D-ribose 1-diphosphate + L-Glutamine => 5-Phosphoribosylamine. 5-Phosphoribosylamine + Diphosphate + L-Glutamate <=> L-Glutamine + 5-Phospho-alpha-D-ribose 1-diphosphate + H2O (R01072, EC 2.4.2.14). Catalysed by amidophosphoribosyltransferase: Achl_3474.
2) 5-Phosphoribosylamine => 5'-Phosphoribosylglycinamide. ATP + 5-Phosphoribosylamine + Glycine <=> ADP + Orthophosphate + 5'-Phosphoribosylglycinamide (R04144, EC 6.3.4.13). Catalysed by phosphoribosylamine---glycine ligase: Achl_3187.
3) 5'-Phosphoribosylglycinamide => 5'-Phosphoribosyl-N-formylglycinamide. 10-Formyltetrahydrofolate + 5'-Phosphoribosylglycinamide <=> Tetrahydrofolate + 5'-Phosphoribosyl-N-formylglycinamide (R04325, EC 2.1.2.2). Catalysed by phosphoribosylglycinamide formyltransferase 1: Achl_1164.
4) 5'-Phosphoribosyl-N-formylglycinamide => 2-(Formamido)-N1-(5'-phosphoribosyl)acetamidine. ATP + 5'-Phosphoribosyl-N-formylglycinamide + L-Glutamine + H2O <=> ADP + Orthophosphate + 2-(Formamido)-N1-(5'-phosphoribosyl)acetamidine + L-Glutamate (R04463, EC 6.3.5.3). Catalysed by phosphoribosylformylglycinamidine synthase subunit PurS: Achl_0680; phosphoribosylformylglycinamidine synthase subunit PurQ / glutaminase: Achl_0679; phosphoribosylformylglycinamidine synthase subunit PurL: Achl_0678.
5) 2-(Formamido)-N1-(5'-phosphoribosyl)acetamidine => Aminoimidazole ribotide. ATP + 2-(Formamido)-N1-(5'-phosphoribosyl)acetamidine <=> ADP + Orthophosphate + Aminoimidazole ribotide (R04208, EC 6.3.3.1). Catalysed by phosphoribosylformylglycinamidine cyclo-ligase: Achl_3475.
6) Aminoimidazole ribotide => 5-Carboxyamino-1-(5-phospho-D-ribosyl)imidazole. ATP + Aminoimidazole ribotide + HCO3- <=> ADP + Orthophosphate + 5-Carboxyamino-1-(5-phospho-D-ribosyl)imidazole (R07404, EC 6.3.4.18). Catalysed by 5-(carboxyamino)imidazole ribonucleotide synthase: Achl_1260.
7) 5-Carboxyamino-1-(5-phospho-D-ribosyl)imidazole <=> 1-(5-Phospho-D-ribosyl)-5-amino-4-imidazolecarboxylate (R07405, EC 5.4.99.18). Catalysed by 5-(carboxyamino)imidazole ribonucleotide mutase: Achl_1259.
8) 1-(5-Phospho-D-ribosyl)-5-amino-4-imidazolecarboxylate <=> 1-(5'-Phosphoribosyl)-5-amino-4-(N-succinocarboxamide)-imidazole. ATP + 1-(5-Phospho-D-ribosyl)-5-amino-4-imidazolecarboxylate + L-Aspartate <=> ADP + Orthophosphate + 1-(5'-Phosphoribosyl)-5-amino-4-(N-succinocarboxamide)-imidazole (R04591, EC 6.3.2.6). Catalysed by phosphoribosylaminoimidazole-succinocarboxamide synthase: Achl_3186.
9) 1-(5'-Phosphoribosyl)-5-amino-4-(N-succinocarboxamide)-imidazole <=> 1-(5'-Phosphoribosyl)-5-amino-4-imidazolecarboxamide. 1-(5'-Phosphoribosyl)-5-amino-4-(N-succinocarboxamide)-imidazole <=> Fumarate + 1-(5'-Phosphoribosyl)-5-amino-4-imidazolecarboxamide (R04559, EC 4.3.2.2). Catalysed by adenylosuccinate lyase: Achl_3826.
10) 1-(5'-Phosphoribosyl)-5-amino-4-imidazolecarboxamide => 1-(5'-Phosphoribosyl)-5-formamido-4-imidazolecarboxamide. 10-Formyltetrahydrofolate + 1-(5'-Phosphoribosyl)-5-amino-4-imidazolecarboxamide <=> Tetrahydrofolate + 1-(5'-Phosphoribosyl)-5-formamido-4-imidazolecarboxamide (R04560, EC 2.1.2.3). Catalysed by phosphoribosylaminoimidazolecarboxamide formyltransferase / IMP cyclohydrolase: Achl_1167.
11) 1-(5'-Phosphoribosyl)-5-formamido-4-imidazolecarboxamide <=> IMP. IMP + H2O <=> 1-(5'-Phosphoribosyl)-5-formamido-4-imidazolecarboxamide (R01127, EC 3.5.4.10). Catalysed by phosphoribosylaminoimidazolecarboxamide formyltransferase / IMP cyclohydrolase: Achl_1167.

Further reactions:
IMP => Inosine. IMP + H2O <=> Inosine + Orthophosphate (R01126, EC 3.1.3.5). Catalysed by 5'-nucleotidase: Achl_0825.
AMP => Adenosine. AMP + H2O <=> Adenosine + Orthophosphate (R00183, EC 3.1.3.5). Catalysed by 5'-nucleotidase: Achl_0825.
N6-(1,2-Dicarboxyethyl)-AMP => AMP. N6-(1,2-Dicarboxyethyl)-AMP <=> Fumarate + AMP (R01083, EC 4.3.2.2). Catalysed by adenylosuccinate lyase: Achl_3826.
GMP => Guanosine. GMP + H2O <=> Guanosine + Orthophosphate (R01227, EC 3.1.3.5). Catalysed by 5'-nucleotidase: Achl_0825.
D-Ribose 5-phosphate => 5-Phospho-alpha-D-ribose 1-diphosphate. ATP + D-Ribose 5-phosphate <=> AMP + 5-Phospho-alpha-D-ribose 1-diphosphate (R01049, EC 2.7.6.1). Catalysed by ribose-phosphate pyrophosphokinase: Achl_1288.
dAMP <=> Deoxyadenosine. dAMP + H2O <=> Deoxyadenosine + Orthophosphate (R02088, EC 3.1.3.5). Catalysed by 5'-nucleotidase: Achl_0825.
Xanthosine 5'-phosphate => Xanthosine. Xanthosine 5'-phosphate + H2O <=> Xanthosine + Orthophosphate (R02719, EC 3.1.3.5). Catalysed by 5'-nucleotidase: Achl_0825.
dGMP <=> Deoxyguanosine. dGMP + H2O <=> Deoxyguanosine + Orthophosphate (R01968, EC 3.1.3.5). Catalysed by 5'-nucleotidase: Achl_0825.
N6-Succino-2-amino-2'-deoxyadenylate => dZMP. N6-Succino-2-amino-2'-deoxyadenylate <=> dZMP + Fumarate (R12851, EC 4.3.2.2). Catalysed by adenylosuccinate lyase: Achl_3826.
alpha-D-Ribose 1-phosphate <=> D-Ribose 5-phosphate (R01057, EC 5.4.2.2). Catalysed by phosphoglucomutase: Achl_0267.

Other genes on the map:
Achl_4221: 5 nucleotidase deoxy cytosolic type

Modules complete in this genome:
De novo purine biosynthesis, PRPP + glutamine => IMP (M00048)
Adenine ribonucleotide biosynthesis, IMP => ADP,ATP (M00049)
Guanine ribonucleotide biosynthesis, IMP => GDP,GTP (M00050)
Deoxyribonucleotide biosynthesis, ADP/GDP/CDP/UDP => dATP/dGTP/dCTP/dUTP (M00053)
PRPP biosynthesis, ribose-5P => PRPP (M00005)
